superpathway of pyrimidine deoxyribonucleotides de novo biosynthesis

Organism: Eucalyptus grandis
Source: EgrandisCyc enzyme list, placed on PMN pathways by enzyme name (computationally predicted pathway/genome database)

Reactions in order:
[UMP biosynthesis I]
1. 2 ATP + L-glutamine + hydrogen carbonate + H2O => L-glutamate + carbamoyl phosphate + 2 ADP + phosphate + 2 H+ (EC 6.3.5.5; CARBPSYN-RXN)
   enzyme: carbamoyl phosphate synthetase, encoded by Eucgr.F04457, Eucgr.I00242
2. L-aspartate + carbamoyl phosphate => H+ + N-carbamoyl-L-aspartate + phosphate (EC 2.1.3.2; ASPCARBTRANS-RXN)
   enzyme: aspartate carbamoyltransferase, encoded by Eucgr.F03492
3. H+ + N-carbamoyl-L-aspartate => (S)-dihydroorotate + H2O (EC 3.5.2.3; DIHYDROOROT-RXN)
   enzyme: dihydroorotase, encoded by Eucgr.K01040
4. an electron-transfer quinone + (S)-dihydroorotate [in] => an electron-transfer quinol + orotate [in] (EC 1.3.5.2; DIHYDROOROTATE-DEHYDROGENASE-RXN; location: inner membrane (sensu Gram-negative Bacteria))
   enzyme: dihydroorotate dehydrogenase, encoded by Eucgr.I02621
5. 5-phospho-α-D-ribose 1-diphosphate + orotate => orotidine 5'-phosphate + diphosphate (EC 2.4.2.10; OROPRIBTRANS-RXN)
   enzyme: orotate phosphoribosyltransferase, encoded by Eucgr.G03242
6. orotidine 5'-phosphate + H+ => UMP + CO2 (EC 4.1.1.23; OROTPDECARB-RXN)
   enzyme: orotidine-5'-phosphate decarboxylase, encoded by Eucgr.G03242
[UTP and CTP de novo biosynthesis]
7. ATP + UMP => ADP + UDP (EC 2.7.4.22, 2.7.4.14; RXN-12002)
   enzyme: UMP kinase, encoded by Eucgr.H04795, Eucgr.G00116, Eucgr.G00158, Eucgr.A02880, Eucgr.A01571, Eucgr.D01165, Eucgr.D01166, Eucgr.I00227, Eucgr.I02087
8. ATP + UDP => ADP + UTP (EC 2.7.4.6; UDPKIN-RXN)
   no enzyme is linked to this step in the database
9. ATP + UTP + L-glutamine + H2O => 2 H+ + ADP + phosphate + CTP + L-glutamate (EC 6.3.4.2; CTPSYN-RXN)
   enzyme: CTP synthetase, encoded by Eucgr.F01480, Eucgr.E04334, Eucgr.K03526
[pyrimidine deoxyribonucleotides de novo biosynthesis I]
10. UDP + a reduced thioredoxin => dUDP + an oxidized thioredoxin + H2O (EC 1.17.4.1; UDPREDUCT-RXN)
   enzyme: ribonucleoside-diphosphate reductase, encoded by Eucgr.H04893, Eucgr.B01150, Eucgr.I01646
11. ATP + dUDP => ADP + dUTP (EC 2.7.4.6; DUDPKIN-RXN)
   no enzyme is linked to this step in the database
12. dUTP + H2O => H+ + dUMP + diphosphate (EC 3.6.1.23, 3.6.1.9; DUTP-PYROP-RXN)
   enzyme: dUTP diphosphatase, encoded by Eucgr.F01560, Eucgr.C01497, Eucgr.L03680
13. a 5,10-methylenetetrahydrofolate + dUMP => dTMP + a 7,8-dihydrofolate (EC 2.1.1.45; THYMIDYLATESYN-RXN)
   enzyme: thymidylate synthase, encoded by Eucgr.G01624, Eucgr.A01332, Eucgr.F01594
14. ATP + dTMP => ADP + dTDP (EC 2.7.4.12, 2.7.4.13, 2.7.4.9; DTMPKI-RXN)
   enzyme: dTMP kinase, encoded by Eucgr.A01374, Eucgr.H04086
15. ATP + dTDP => ADP + dTTP (EC 2.7.4.6; DTDPKIN-RXN)
   no enzyme is linked to this step in the database
16. H2O + CTP => H+ + phosphate + CDP (EC 3.6.1.15; RXN-12195)
   no enzyme is linked to this step in the database
17. CDP + a reduced thioredoxin => dCDP + an oxidized thioredoxin + H2O (EC 1.17.4.1; CDPREDUCT-RXN)
   enzyme: ribonucleoside-diphosphate reductase, encoded by Eucgr.H04893, Eucgr.B01150, Eucgr.I01646
18. ATP + dCDP => ADP + dCTP (EC 2.7.4.6; DCDPKIN-RXN)
   no enzyme is linked to this step in the database

Genes (29): Eucgr.F04457, Eucgr.I00242, Eucgr.F03492, Eucgr.K01040, Eucgr.I02621, Eucgr.G03242, Eucgr.H04795, Eucgr.G00116, Eucgr.G00158, Eucgr.A02880, Eucgr.A01571, Eucgr.D01165, Eucgr.D01166, Eucgr.I00227, Eucgr.I02087, Eucgr.F01480, Eucgr.E04334, Eucgr.K03526, Eucgr.H04893, Eucgr.B01150, Eucgr.I01646, Eucgr.F01560, Eucgr.C01497, Eucgr.L03680, Eucgr.G01624, Eucgr.A01332, Eucgr.F01594, Eucgr.A01374, Eucgr.H04086

Identifier: PWY-7211
Pathway class: Pyrimidine Deoxyribonucleotide De Novo Biosynthesis
Sub-pathways: UTP and CTP de novo biosynthesis; UMP biosynthesis I; superpathway of pyrimidine ribonucleotides de novo biosynthesis; pyrimidine deoxyribonucleotides de novo biosynthesis I
Linked pathways: L-glutamine -> L-glutamine biosynthesis I; L-aspartate -> L-aspartate biosynthesis

Summary (from the reference record of this pathway):
General Background Pyrimidine and purine nucleoside triphosphates are the activated precursors of DNA and RNA. The pyrimidine deoxyribonucleoside triphosphate dCTP and dTTP are incorporated into DNA while the ribonucleoside triphosphates CTP and UTP are incorporated into RNA. In addition, their diphosphates form activated derivatives of other molecules, such as UDP-α-D-glucose, CMP-3-deoxy-β-D-manno-octulosonate and dTDP-α-D-fucopyranose, for use in biosynthesis of polysaccharides, glycoproteins and phospholipids [PMID 9576794, 12369616, 16024685, 16669783]. In addition to de novo biosynthesis, salvage pathways reutilize exogenous free bases and nucleosides and some of the resulting pyrimidine nucleotides can enter the de novo biosynthesis pathways (see pyrimidine ribonucleosides salvage I, pyrimidine nucleobases salvage I and pyrimidine deoxyribonucleosides salvage). The de novo biosynthetic pathways consume relatively large amounts of high energy phosphate and reducing power, and thus organisms prefer to use salvage pathways when possible. However, the de novo biosynthetic pathways are necessary when exogenous precursors are limiting. In order to conserve resources, the de novo pathways are regulated both by allosteric enzymes and at the gene expression level. These essential, evolutionarily conserved biosynthetic and salvage pathways are found in both prokaryotes and eukaryotes. The pyrimidine nucleotide de novo biosynthetic pathway derives in part from the central metabolic precursors oxaloacetate and D-ribose 5-phosphate. L-aspartate, a precursor of pyrimidine ribonucleotides, is derived from oxaloacetate, which is generated in the TCA cycle. About This Pathway This superpathway illustrates the universal do novo biosynthetic route for producing pyrimidine ribonucleotides (CDP and UDP), and the most common route in which these ribonucleotides are converted to the deoxyribonucleotides, including the DNA-specific thymine deoxyribonucleoside triphosphate dTTP. This pathway is universal, and is found in archaea, bacteria, fungi, plants and animals. Deoxyribonucleotides are synthesized by reduction of ribonucleotides at the C2' position, which in this pathway is catalyzed by the rate-limiting enzyme EC 1.17.4.1, ribonucleoside-diphosphate reductase. Since this enzyme, which plays a central role in DNA replication and repair, can only perform the reduction of nucleoside-diphosphates, the conversion of the product of de novo biosynthesis, UMP, to a deoxyuridine form requires phosphorylation to UDP followed by reduction to dUDP. Likewise, reduction of the first cytidine-nucleotide that is formed de novo, CTP, to a deoxycytidine form requires dephosphorylation to CDP followed by reduction to dCDP. Formation of the DNA-specific end product dTTP requires reductive methylation of dUMP to dTMP by 5,10-methylenetetrahydropteroyl mono-L-glutamate catalyzed by thymidylate synthase (EC 2.1.1.45). The enzyme only accepts the mono-phosphorylated form dUMP. Thus, the first deoxyuridine nucleotide that is formed, dUDP, needs to be converted to the monophosphate form. This is done in two steps - phosphorylation to dUTP, followed by the removal of a diphosphate group, resulting in dUMP. Once dTMP is formed, two phosphorylations follow to form dTTP. The first step is catalyzed by the highly specific thymidylate kinase, while the second step is catalyzed by the broad substrate range enzyme nucleoside diphosphate kinase. In organisms that contain the enzyme dCTP deaminase (EC 3.5.4.13"), a second route forms dUMP from dCDP. dCDP is phosphorylated to dCTP, followed by deamination to dUTP and hydrolysis to dUMP (see pyrimidine deoxyribonucleotides de novo biosynthesis II).
